Betaine biosynthesis via choline pathway in Talaromyces atroroseus

Class: Amine and polyamine biosynthesis. Proteins placed by automatic annotation (unreviewed entries).

Sub-pathway: betaine aldehyde from choline (monooxygenase route)
Step 1 of 1: choline monooxygenase (EC 1.14.15.7). Genes: UA08_01374 (A0A1Q5QB61)
  choline + 2 reduced [2Fe-2S]-[ferredoxin] + O2 + 2 H(+) = betaine aldehyde hydrate + 2 oxidized [2Fe-2S]-[ferredoxin] + H2O [RHEA:17769]
